L-proline degradation into L-glutamate in Flavobacterium commune

Class: Amino-acid degradation. Proteins placed by automatic annotation (unreviewed entries).

Sub-pathway: L-glutamate from L-proline
Step 2 of 2: L-glutamate gamma-semialdehyde dehydrogenase (EC 1.2.1.88). Genes: BIW12_09470 (A0A1D9PAQ3)
  L-glutamate 5-semialdehyde + NAD(+) + H2O = L-glutamate + NADH + 2 H(+) [RHEA:30235]
